Arginine biosynthesis - Pendulispora rubella
KEGG pathway prue00220
Organism: Pendulispora rubella (Prokaryotes > Bacteria > Myxococcota > Pendulispora)
The steps and any description are KEGG's general ones. This genome's genes are matched to them by orthology.
Class: Metabolism > Amino acid metabolism

## Ornithine biosynthesis, glutamate => ornithine (module M00028, complete in this genome)
Step 1: L-Glutamate => N-Acetyl-L-glutamate. Acetyl-CoA + L-Glutamate <=> CoA + N-Acetyl-L-glutamate (R00259, EC 2.3.1.1). Catalysed by glutamate N-acetyltransferase / amino-acid N-acetyltransferase: argJ (LVJ94_45950); N-acetylglutamate synthase: LVJ94_29210.
Step 2: N-Acetyl-L-glutamate => N-Acetyl-L-glutamate 5-phosphate. ATP + N-Acetyl-L-glutamate <=> ADP + N-Acetyl-L-glutamate 5-phosphate (R02649, EC 2.7.2.8). Catalysed by acetylglutamate kinase: argB (LVJ94_15650), LVJ94_37470.
Step 3: N-Acetyl-L-glutamate 5-phosphate => N-Acetyl-L-glutamate 5-semialdehyde. N-Acetyl-L-glutamate 5-semialdehyde + Orthophosphate + NADP+ <=> N-Acetyl-L-glutamate 5-phosphate + NADPH + H+ (R03443, EC 1.2.1.38). Catalysed by N-acetyl-gamma-glutamyl-phosphate reductase: argC (LVJ94_45955).
Step 4: N-Acetyl-L-glutamate 5-semialdehyde => N-Acetylornithine. N-Acetylornithine + 2-Oxoglutarate <=> N-Acetyl-L-glutamate 5-semialdehyde + L-Glutamate (R02283, EC 2.6.1.11). Catalysed by acetylornithine/N-succinyldiaminopimelate aminotransferase: LVJ94_40690, LVJ94_42765.
Step 5: N-Acetylornithine => L-Ornithine. N-Acetylornithine + H2O <=> Acetate + L-Ornithine (R00669, EC 3.5.1.16). Catalysed by acetylornithine deacetylase: LVJ94_02575, LVJ94_36990. Alternatively: N-Acetylornithine + L-Glutamate <=> L-Ornithine + N-Acetyl-L-glutamate (R02282, EC 2.3.1.35). Catalysed by glutamate N-acetyltransferase / amino-acid N-acetyltransferase: argJ.

## Arginine biosynthesis, ornithine => arginine (module M00844, complete in this genome)
Step 1: Carbamoyl phosphate + L-Ornithine => L-Citrulline. Carbamoyl phosphate + L-Ornithine <=> Orthophosphate + L-Citrulline (R01398, EC 2.1.3.3). Catalysed by ornithine carbamoyltransferase: argF (LVJ94_45935).
Step 2: L-Citrulline + L-Aspartate => N-(L-Arginino)succinate. ATP + L-Citrulline + L-Aspartate <=> AMP + Diphosphate + N-(L-Arginino)succinate (R01954, EC 6.3.4.5). Catalysed by argininosuccinate synthase: LVJ94_17075, argG (LVJ94_43735).
Step 3: N-(L-Arginino)succinate => L-Arginine + Fumarate. N-(L-Arginino)succinate <=> Fumarate + L-Arginine (R01086, EC 4.3.2.1). Catalysed by argininosuccinate lyase: argH (LVJ94_17070), argH (LVJ94_17085), argH (LVJ94_45940).

## Ornithine-ammonia cycle (module M00978, partly present)
Step 1: Ammonia => L-Glutamine. ATP + L-Glutamate + Ammonia <=> ADP + Orthophosphate + L-Glutamine (R00253, EC 6.3.1.2). Catalysed by glutamine synthetase: glnA (LVJ94_37150), LVJ94_46715, LVJ94_46830.
Step 2: L-Glutamine => Carbamoyl phosphate. 2 ATP + L-Glutamine + HCO3- + H2O <=> 2 ADP + Orthophosphate + L-Glutamate + Carbamoyl phosphate (R00575, EC 6.3.5.5). Catalysed by carbamoyl-phosphate synthase large subunit: carB (LVJ94_42540), LVJ94_50415; carbamoyl-phosphate synthase small subunit: carA (LVJ94_15960).
Step 3: Carbamoyl phosphate => L-Citrulline. Reaction R01398 (argF), as in step 1 of module M00844.
Step 4: L-Citrulline => N-(L-Arginino)succinate. Reaction R01954 (LVJ94_17075, argG), as in step 2 of module M00844.
Step 5: N-(L-Arginino)succinate => L-Arginine. Reaction R01086 (argH), as in step 3 of module M00844.
Step 6: L-Arginine => CO2 + Ammonia. Reaction R13308. No gene is listed for this step.

## Further reactions
* N-Acetyl-L-citrulline => L-Citrulline. N-Acetyl-L-citrulline + H2O <=> Acetate + L-Citrulline (R09107, EC 3.5.1.16). Catalysed by acetylornithine deacetylase: LVJ94_02575, LVJ94_36990.
* L-Arginine => L-Ornithine + Urea. L-Arginine + H2O <=> L-Ornithine + Urea (R00551, EC 3.5.3.1). Catalysed by arginase: LVJ94_01145, LVJ94_21720.
* LysW-L-glutamyl 5-phosphate => LysW-L-glutamate 5-semialdehyde. LysW-L-glutamyl 5-phosphate + NADPH + H+ <=> LysW-L-glutamate 5-semialdehyde + NADP+ + Orthophosphate (R10931, EC 1.2.1.106). Catalysed by [amino group carrier protein]-6-phospho-L-2-aminoadipate/5-phospho-L-glutamate reductase: argC (LVJ94_15655).
* L-Glutamate <=> Ammonia. L-Glutamate + NAD+ + H2O <=> 2-Oxoglutarate + Ammonia + NADH + H+ (R00243, EC 1.4.1.3). Catalysed by glutamate dehydrogenase (NAD(P)+): LVJ94_40395.
* L-Glutamate <=> Ammonia. L-Glutamate + NADP+ + H2O <=> 2-Oxoglutarate + Ammonia + NADPH + H+ (R00248, EC 1.4.1.3). Catalysed by glutamate dehydrogenase (NAD(P)+): LVJ94_40395.
* L-Glutamine => Ammonia. L-Glutamine + H2O <=> L-Glutamate + Ammonia (R00256, EC 3.5.1.2, 3.5.1.38, 6.3.5.5). Catalysed by carbamoyl-phosphate synthase large subunit: carB, LVJ94_50415; carbamoyl-phosphate synthase small subunit: carA; glutamin-(asparagin-)ase: LVJ94_02300; phosphoribosylformylglycinamidine synthase subunit PurQ / glutaminase: purQ (LVJ94_40755).
* Urea => Ammonia + HCO3-. Urea + 2 H2O <=> HCO3- + 2 Ammonia (R13420, EC 3.5.1.5). Catalysed by urease subunit alpha: ureC (LVJ94_15165); urease subunit gamma/beta: LVJ94_23140.
* 2-Oxoglutarate => L-Glutamate. L-Alanine + 2-Oxoglutarate <=> Pyruvate + L-Glutamate (R00258, EC 2.6.1.2). Catalysed by alanine-synthesizing transaminase: LVJ94_31605.
* 2-Oxoglutarate => L-Glutamate. L-Aspartate + 2-Oxoglutarate <=> Oxaloacetate + L-Glutamate (R00355, EC 2.6.1.1). Catalysed by aspartate aminotransferase: LVJ94_08480, LVJ94_30080, LVJ94_44325.

## Modules complete in this genome
* Ornithine biosynthesis, glutamate => ornithine (M00028)
* Arginine biosynthesis, ornithine => arginine (M00844)
